Regulon: LOC105174349 targets
Species: Sesamum indicum
Database: PlantRegMap
Product: protein REVEILLE 8
Method: promoter motif matches that lie in conserved elements or pass the FunTFBS conservation filter

Targets with a functional binding site (FunTFBS) (10):
LOC105155986 LOC105158131 LOC105160298 LOC105161959 LOC105171454 LOC105172271 LOC105172412 LOC105173675 LOC105175595 LOC105179764

Targets with a motif in a conserved element (25):
LOC105155969, LOC105158892, LOC105159850, LOC105160307, LOC105160860, LOC105161725, LOC105162932, LOC105164647, LOC105165377, LOC105166787, LOC105169298, LOC105169540, LOC105170441, LOC105172270, LOC105173584, LOC105174372, LOC105174738, LOC105176097, LOC105176254, LOC105178218, LOC105178629, LOC105179039, ndhJ, rps2, tRNA-Thr
